D-glycero-D-manno-heptose 7-phosphate biosynthesis in Methylomusa anaerophila

Class: Carbohydrate biosynthesis. Proteins placed by automatic annotation (unreviewed entries).

Sub-pathway: D-glycero-alpha-D-manno-heptose 7-phosphate and D-glycero-beta-D-manno-heptose 7-phosphate from sedoheptulose 7-phosphate
Step 1 of 1: D-sedoheptulose-7-phosphate isomerase (EC 5.3.1.28). Genes: gmhA (MAMMFC1_02289, A0A348AKK7)
  2 D-sedoheptulose 7-phosphate = D-glycero-alpha-D-manno-heptose 7-phosphate + D-glycero-beta-D-manno-heptose 7-phosphate [RHEA:27489]
